Nicotinate and nicotinamide metabolism - Pseudodesulfovibrio piezophilus
KEGG pathway dpi00760
Organism: Pseudodesulfovibrio piezophilus (Prokaryotes > Bacteria > Thermodesulfobacteriota > Pseudodesulfovibrio)
Genes are placed on KEGG's reference pathway by orthology. The organism may not use every step.
Class: Metabolism > Metabolism of cofactors and vitamins

NAD biosynthesis, aspartate => quinolinate => NAD (module M00115, complete in this genome):
(1) L-Aspartate => Iminoaspartate. L-Aspartate + Oxygen <=> Iminoaspartate + Hydrogen peroxide (R00481, EC 1.4.3.16). Catalysed by L-aspartate oxidase: BN4_10458, nadB (BN4_11868).
(2) Iminoaspartate => Quinolinate. Quinolinate + 2 H2O + Orthophosphate <=> Iminoaspartate + Glycerone phosphate (R04292, EC 2.5.1.72). Catalysed by quinolinate synthase: nadA (BN4_10457).
(3) Quinolinate => Nicotinate D-ribonucleotide. Nicotinate D-ribonucleotide + Diphosphate + CO2 <=> Quinolinate + 5-Phospho-alpha-D-ribose 1-diphosphate (R03348, EC 2.4.2.19). Catalysed by nicotinate-nucleotide pyrophosphorylase (carboxylating): nadC (BN4_10456).
(4) Nicotinate D-ribonucleotide <=> Deamino-NAD+. ATP + Nicotinate D-ribonucleotide <=> Diphosphate + Deamino-NAD+ (R03005, EC 2.7.7.18). Catalysed by nicotinate-nucleotide adenylyltransferase: nadD (BN4_20360).
(5) Deamino-NAD+ => NAD+. ATP + Deamino-NAD+ + L-Glutamine + H2O <=> AMP + Diphosphate + NAD+ + L-Glutamate (R00257, EC 6.3.5.1). Catalysed by NAD+ synthase (glutamine-hydrolysing): nadE (BN4_12088).

Further reactions:
  Succinate semialdehyde => Succinate. Succinate semialdehyde + NAD+ + H2O <=> Succinate + NADH + H+ (R00713, EC 1.2.1.16). Catalysed by succinate-semialdehyde dehydrogenase / glutarate-semialdehyde dehydrogenase: gabD (BN4_11327).
  Succinate semialdehyde => Succinate. Succinate semialdehyde + NADP+ + H2O <=> Succinate + NADPH + H+ (R00714, EC 1.2.1.16, 1.2.1.79). Catalysed by succinate-semialdehyde dehydrogenase / glutarate-semialdehyde dehydrogenase: gabD.
  Nicotinate D-ribonucleotide => Nicotinate D-ribonucleoside. Nicotinate D-ribonucleotide + H2O <=> Nicotinate D-ribonucleoside + Orthophosphate (R03346, EC 3.1.3.5). Catalysed by 5'/3'-nucleotidase: surE (BN4_10487).
  Nicotinate D-ribonucleoside <=> Nicotinate. Nicotinate D-ribonucleoside + Orthophosphate <=> Nicotinate + alpha-D-Ribose 1-phosphate + H+ (R02295, EC 2.4.2.1). Catalysed by purine-nucleoside phosphorylase: punA (BN4_10260).
  Deamino-NAD+ => Nicotinate D-ribonucleotide. Deamino-NAD+ + H2O <=> AMP + Nicotinate D-ribonucleotide (R03004, EC 3.6.1.9). Catalysed by nucleoside triphosphate diphosphatase: BN4_10619.
  NAD+ => Nicotinamide D-ribonucleotide. NAD+ + H2O <=> AMP + Nicotinamide D-ribonucleotide (R00103, EC 3.6.1.9). Catalysed by nucleoside triphosphate diphosphatase: BN4_10619.
  Nicotinamide D-ribonucleotide <=> NAD+. ATP + Nicotinamide D-ribonucleotide <=> Diphosphate + NAD+ (R00137, EC 2.7.7.18). Catalysed by nicotinate-nucleotide adenylyltransferase: nadD.
  NAD+ => NADP+. ATP + NAD+ <=> ADP + NADP+ (R00104, EC 2.7.1.23). Catalysed by NAD+ kinase: ppnK (BN4_10748), ppnK (BN4_20215).
  NAD+ => Nicotinamide. NAD+ + Histone N6-acetyl-L-lysine + H2O <=> Nicotinamide + Histone-L-lysine + O-Acetyl-ADP-ribose + H+ (R10633, EC 2.3.1.286). Catalysed by NAD-dependent protein deacetylase/lipoamidase: npdA (BN4_11406).
  NAD+ => Nicotinamide. NAD+ + Protein N6-acetyl-L-lysine + H2O <=> Nicotinamide + Protein lysine + O-Acetyl-ADP-ribose + H+ (R10634, EC 2.3.1.286). Catalysed by NAD-dependent protein deacetylase/lipoamidase: npdA.
  Nicotinamide D-ribonucleotide => Nicotinate D-ribonucleotide. Nicotinamide D-ribonucleotide + H2O <=> Nicotinate D-ribonucleotide + Ammonia (R02322, EC 3.5.1.42). Catalysed by nicotinamide-nucleotide amidase: BN4_11727.
  Nicotinamide D-ribonucleotide => Nicotinamide-beta-riboside. Nicotinamide D-ribonucleotide + H2O <=> Nicotinamide-beta-riboside + Orthophosphate (R02323, EC 3.1.3.5). Catalysed by 5'/3'-nucleotidase: surE.
  Nicotinamide-beta-riboside <=> Nicotinamide. Nicotinamide-beta-riboside + Orthophosphate <=> Nicotinamide + alpha-D-Ribose 1-phosphate (R02294, EC 2.4.2.1). Catalysed by purine-nucleoside phosphorylase: punA.

Modules complete in this genome:
  NAD biosynthesis, aspartate => quinolinate => NAD (M00115)
